Organism: Manihot esculenta
Source: PlantRegMap
Method: promoter scan with the factor's binding motif, no further support

Genes with the motif in their promoter (202):
Manes.01G001000, Manes.01G014900, Manes.01G029100, Manes.01G059500, Manes.01G086800, Manes.01G111600, Manes.01G117200, Manes.01G162100, Manes.01G162700, Manes.01G163200, Manes.01G176800, Manes.01G181400, Manes.01G189200, Manes.01G194500, Manes.01G202800, Manes.01G204500, Manes.01G238300, Manes.01G246400, Manes.02G018500, Manes.02G022500, Manes.02G026500, Manes.02G035000, Manes.02G061900, Manes.02G065100, Manes.02G083500,
Manes.02G095700, Manes.02G102900, Manes.02G127200, Manes.02G129600, Manes.02G145300, Manes.02G151300, Manes.02G158300, Manes.02G169900, Manes.02G175000, Manes.02G197700, Manes.02G199900, Manes.03G016600, Manes.03G020500, Manes.03G107200, Manes.03G111700, Manes.03G114800, Manes.03G122100, Manes.03G133000, Manes.03G145100, Manes.03G164500, Manes.03G171700, Manes.03G197900, Manes.04G000600, Manes.04G011600, Manes.04G025500,
Manes.04G040500, Manes.04G053400, Manes.04G061400, Manes.04G071000, Manes.04G103800, Manes.04G125400, Manes.04G134100, Manes.04G149800, Manes.05G006700, Manes.05G009500, Manes.05G031000, Manes.05G033200, Manes.05G041900, Manes.05G056900, Manes.05G066400, Manes.05G066900, Manes.05G068800, Manes.05G077300, Manes.05G105400, Manes.05G113200, Manes.05G123900, Manes.05G164100, Manes.05G165300, Manes.05G169100, Manes.05G173100,
Manes.06G029400, Manes.06G080400, Manes.06G134800, Manes.06G153700, Manes.07G026800, Manes.07G050600, Manes.07G056300, Manes.07G069100, Manes.07G071600, Manes.07G104300, Manes.07G105800, Manes.07G109000, Manes.07G118500, Manes.07G128200, Manes.07G133100, Manes.07G143300, Manes.08G001800, Manes.08G009700, Manes.08G009800, Manes.08G014100, Manes.08G015700, Manes.08G032200, Manes.08G040700, Manes.08G044100, Manes.08G052600,
Manes.08G058600, Manes.08G084100, Manes.08G127400, Manes.08G140500, Manes.08G158600, Manes.09G027100, Manes.09G039800, Manes.09G042100, Manes.09G047300, Manes.09G133700, Manes.09G153700, Manes.09G153800, Manes.09G171300, Manes.09G179200, Manes.09G180900, Manes.10G026400, Manes.10G037600, Manes.10G087400, Manes.10G100400, Manes.10G133900, Manes.11G014800, Manes.11G050100, Manes.11G058900, Manes.11G062400, Manes.11G081000,
Manes.11G082500, Manes.11G084800, Manes.11G130600, Manes.12G026900, Manes.12G033800, Manes.12G039300, Manes.12G049000, Manes.12G072000, Manes.12G073200, Manes.12G099100, Manes.12G113200, Manes.12G122500, Manes.13G028800, Manes.13G036200, Manes.13G037400, Manes.13G053700, Manes.13G070300, Manes.13G094200, Manes.13G101500, Manes.13G137600, Manes.13G155600, Manes.14G059800, Manes.14G069700, Manes.14G070700, Manes.14G081500,
Manes.14G097800, Manes.14G098800, Manes.14G107500, Manes.14G111600, Manes.14G114100, Manes.14G114200, Manes.14G116000, Manes.14G135300, Manes.14G139500, Manes.15G010000, Manes.15G048300, Manes.15G059900, Manes.15G067700, Manes.15G103000, Manes.15G118600, Manes.15G129200, Manes.15G135000, Manes.15G170400, Manes.16G024500, Manes.16G029200, Manes.16G031200, Manes.16G033800, Manes.16G044200, Manes.16G066200, Manes.16G085100,
Manes.16G130000, Manes.16G130100, Manes.17G011400, Manes.17G027100, Manes.17G039600, Manes.17G069500, Manes.17G072300, Manes.17G094700, Manes.17G102900, Manes.18G006600, Manes.18G035300, Manes.18G039600, Manes.18G052000, Manes.18G058800, Manes.18G059200, Manes.18G081600, Manes.18G084300, Manes.18G097100, Manes.S011900, Manes.S019900, Manes.S027700, Manes.S050100, Manes.S053000, Manes.S057000, Manes.S089600,
Manes.S090100, Manes.S093400

Regulon: Manes.03G106900 targets
